Lipoprotein biosynthesis (signal peptide cleavage) in Paramesorhizobium leguminum

Class: Protein modification. Proteins placed by automatic annotation (unreviewed entries).

Other members. Genes: lspA (C7477_104211, A0A318T854)
